CMP-3-deoxy-D-manno-octulosonate biosynthesis in Melaminivora alkalimesophila

Class: Nucleotide-sugar biosynthesis. Proteins placed by automatic annotation (unreviewed entries).

Sub-pathway: CMP-3-deoxy-D-manno-octulosonate from 3-deoxy-D-manno-octulosonate and CTP
Step 1 of 1: 3-deoxy-manno-octulosonate cytidylyltransferase (EC 2.7.7.38). Genes: kdsB (DFR36_107127, A0A317R9A9)
  3-deoxy-alpha-D-manno-oct-2-ulosonate + CTP = CMP-3-deoxy-beta-D-manno-octulosonate + diphosphate [RHEA:23448]
